Organism: Mus musculus (translated from human by orthology)

Regulation collected from pathway and interaction resources:
- Mapk1 (Mitogen-activated protein kinase 1) activates (majority of sources) or inhibits [this gene product] [HINT, HPRD, HPRD-phos, PhosphoNetworks, PhosphoPoint, PhosphoSite, SIGNOR, Wang, dbPTM, iPTMnet, phosphoELM; PMID 33961781, 34591642, 10330152, 18212344, 18669648, 19664994, 14729966, 16964243, 7588608, 19690332]
- Cdk1 (Cyclin-dependent kinase 1) inhibits [this gene product] [SIGNOR; PMID 7588608]
- Csnk1a1 acts on [this gene product] [HPRD, PhosphoPoint, SPIKE; PMID 12062430]
- Ephb2 (Ephrin type-B receptor 2) acts on [this gene product] [HPRD, PhosphoPoint; PMID 10330152]
- Signalling regulators without a cited paper, each activates [this gene product]: Dyrk1b, Lck, Mapk8, Prkcd [PhosphoNetworks, Wang]
- [this gene product] induces transcription of [this gene product] [NTNU.Curated; PMID 17525531]
- Etv3 (ETS translocation variant 3) represses transcription of [this gene product] [NTNU.Curated; PMID 17525531]
- Smad3 (SMAD family member 3) induces transcription of [this gene product] [ExTRI, NTNU.Curated; PMID 9765209]

Target: Erf
Identifier: A0A0R4J0I0